One subsystem of EMBL GEMs Luminiphilus syltensis NOR5 1B, a genome-scale metabolic model of Luminiphilus syltensis NOR5 1B: 5 reactions and 5 genes.
The model file names no subsystems; reactions are grouped by the subsystem or pathway that their identifiers have in BiGG, VMH, KEGG or MetaCyc, so a group may be only a fragment of its pathway.

1. Isocitrate lyase, EC 4.1.3.1
   Isocitrate -> Glyoxylate + Succinate  (cytosol)
   Genes: WP_040482001.1

2. Malate synthase, EC 2.3.3.9
   Acetyl-CoA + Glyoxylate + H2O -> CoA + H+ + L-Malate  (cytosol)
   Genes: WP_009020627.1

3. Malic enzyme (NAD), EC 1.1.1.39
   L-Malate + NAD+ -> CO2 + NADH + Pyruvate  (cytosol)
   Genes: WP_009019499.1

4. Phosphoenolpyruvate carboxylase, EC 4.1.1.31
   CO2 + H2O + Phosphoenolpyruvate -> H+ + Oxaloacetate + Phosphate  (cytosol)
   Genes: WP_040482486.1

5. Phosphoenolpyruvate carboxykinase, EC 4.1.1.49
   ATP + Oxaloacetate -> ADP + CO2 + Phosphoenolpyruvate  (cytosol)
   Genes: WP_009018930.1

Subsystem: Anaplerotic Reactions